# Sphingolipid metabolism - Tessaracoccus palaemonis
KEGG pathway tej00600
Organism: Tessaracoccus palaemonis (Prokaryotes > Bacteria > Actinomycetota > Tessaracoccus)
Projected from a reference pathway through KEGG orthologs, so not all of it need apply to this organism.
Only part of this genome's gene assignments is listed here.
Class: Metabolism > Lipid metabolism

## Reactions
- Digalactosylceramide => Galactosylceramide. Digalactosylceramide + H2O <=> Galactosylceramide + D-Galactose (R04019, EC 3.2.1.22). Catalysed by alpha-galactosidase: KDB89_08350.
- Lactosylceramide => Glucosylceramide. Lactosylceramide + H2O <=> Glucosylceramide + D-Galactose (R03355, EC 3.2.1.23). Catalysed by beta-galactosidase: KDB89_09640.
- Gangliotriaosylceramide-II3 sulfate => Lactosylceramide sulfate. Gangliotriaosylceramide-II3 sulfate + H2O <=> Lactosylceramide sulfate + N-Acetyl-D-galactosamine (R12963, EC 3.2.1.52). Catalysed by hexosaminidase: KDB89_06600.
- Globoside => alpha-D-Galactosyl-(1->4)-beta-D-galactosyl-(1->4)-beta-D-glucosyl-(1<->1)-ceramide. alpha-D-Galactosyl-(1->4)-beta-D-galactosyl-(1->4)-beta-D-glucosyl-(1<->1)-ceramide + N-Acetyl-D-galactosamine <=> Globoside + H2O (R04184, EC 3.2.1.52). Catalysed by hexosaminidase: KDB89_06600.
- alpha-D-Galactosyl-(1->4)-beta-D-galactosyl-(1->4)-beta-D-glucosyl-(1<->1)-ceramide => Lactosylceramide. alpha-D-Galactosyl-(1->4)-beta-D-galactosyl-(1->4)-beta-D-glucosyl-(1<->1)-ceramide + H2O <=> D-Galactose + Lactosylceramide (R03618, EC 3.2.1.22). Catalysed by alpha-galactosidase: KDB89_08350.
- N-Acetyl-D-galactosaminyl-(N-acetylneuraminyl)-D-galactosyl-D-glucosylceramide => GM3. N-Acetyl-D-galactosaminyl-(N-acetylneuraminyl)-D-galactosyl-D-glucosylceramide + H2O <=> GM3 + N-Acetyl-D-galactosamine (R04586, EC 3.2.1.52). Catalysed by hexosaminidase: KDB89_06600.
- GA2 => Lactosylceramide. GA2 + H2O <=> Lactosylceramide + N-Acetyl-D-galactosamine (R03492, EC 3.2.1.52). Catalysed by hexosaminidase: KDB89_06600.
